KBase model GCF_000023745.1: Ubiquinone and other terpenoid-quinone biosynthesis
Organism: Methylovorus glucosotrophus SIP3-4
14 reactions and 12 genes.
The model file names no subsystems; reactions are grouped by the subsystem or pathway that their identifiers have in BiGG, VMH, KEGG or MetaCyc, so a group may be only a fragment of its pathway.

1. L-Tyrosine:2-oxoglutarate aminotransferase, EC 2.6.1.1, 2.6.1.5, 2.6.1.57
   2-Oxoglutarate + L-Tyrosine ⇌ L-Glutamate + p-hydroxyphenylpyruvate  (cytosol)
   Genes: (MSIP34_RS08110 and MSIP34_RS06430 and MSIP34_RS04460 and MSIP34_RS12800 and MSIP34_RS13385) or (MSIP34_RS01390 and MSIP34_RS07790)

2. chorismate pyruvate-lyase (4-hydroxybenzoate-forming), EC 4.1.3.40
   Chorismate → Pyruvate + 4-Hydroxybenzoate  (cytosol)
   Genes: MSIP34_RS00280

3. solanesyl-diphosphate:4-hydroxybenzoate nonaprenyltransferase, EC 2.5.1.39
   4-Hydroxybenzoate + Solanesyl diphosphate ⇌ PPi + H+ + Nonaprenyl-4-hydroxybenzoate  (cytosol)
   Genes: MSIP34_RS00285

4. all-trans-octaprenyl-diphosphate:4-hydroxybenzoate 3-octaprenyltransferase, EC 2.5.1.-, 2.5.1.39
   4-Hydroxybenzoate + Farnesylfarnesylgeraniol → PPi + H+ + 3-Octaprenyl-4-hydroxybenzoate  (cytosol)
   Genes: MSIP34_RS00285

5. 3-octaprenyl-4-hydroxybenzoate carboxy-lyase, EC 4.1.1.-
   H+ + 3-Octaprenyl-4-hydroxybenzoate → CO2 + 2-Octaprenylphenol  (cytosol)

6. rxn03394, EC 1.14.13.-
   NADPH + O2 + H+ + 2-Octaprenylphenol → H2O + NADP + 2-Octaprenyl-6-hydroxyphenol  (cytosol)
   Genes: MSIP34_RS10095

7. S-adenosyl-L-methionine:3-(all-trans-octaprenyl)benzene-1,2-diol 2-O-methyltransferase, EC 2.1.1.222
   S-Adenosyl-L-methionine + 2-Octaprenyl-6-hydroxyphenol ⇌ S-Adenosyl-homocysteine + H+ + 2-Octaprenyl-6-methoxyphenol  (cytosol)
   Genes: MSIP34_RS08510

8. 3-demethylubiquinone-9 3-o-methyltransferase, EC 2.1.1.64
   S-Adenosyl-L-methionine + 2-Octaprenyl-3-methyl-5-hydroxy-6-methoxy-1,4-benzoquinone ⇌ S-Adenosyl-homocysteine + H+ + Ubiquinone-8  (cytosol)
   Genes: MSIP34_RS08510

9. rxn03397_c0, EC 2.1.1.201
   S-Adenosyl-L-methionine + 2-Octaprenyl-6-methoxy-1,4-benzoquinone → S-Adenosyl-homocysteine + H+ + 2-Octaprenyl-3-methyl-6-methoxy-1,4-benzoquinone  (cytosol)

10. 2-Octaprenyl-3-methyl-6-methoxy-1,4-benzoquinone ,NADPH2:oxygen oxidoreductase, EC 1.14.13.-
   NADPH + O2 + H+ + 2-Octaprenyl-3-methyl-6-methoxy-1,4-benzoquinone → H2O + NADP + 2-Octaprenyl-3-methyl-5-hydroxy-6-methoxy-1,4-benzoquinone  (cytosol)
   Genes: MSIP34_RS02970

11. Chorismate hydroxymutase, EC 5.4.4.2, 5.4.99.6
   Chorismate → Isochorismate  (cytosol)

12. (1R,6R)-6-hydroxy-2-succinylcyclohexa-2,4-diene-1-carboxylate hydrolyase (2-succinylbenzoate-forming), EC 4.2.1.113
   SHCHC → H2O + Succinylbenzoate  (cytosol)

13. O-Succinylbenzoate:CoA ligase (AMP-forming), EC 6.2.1.26
   ATP + CoA + Succinylbenzoate → PPi + AMP + H+ + Succinylbenzoyl-CoA  (cytosol)

14. O-Succinylbenzoyl-CoA 1,4-dihydroxy-2-naphthoate-lyase, EC 4.1.3.36
   Succinylbenzoyl-CoA → CoA + 1-4-Dihydroxy-2-naphthoate  (cytosol)